Organism: Lotus japonicus
Source: MapMan bin assignment (PLAZA 5.0)

Genes assigned to this bin (5):
Lj5g0003890, Lj3g0015311, Lj2g0022375, Lj4g0019362, Lj1g0013875

MapMan bin: Vesicle trafficking > exocytic trafficking > Exocyst complex > component EXO84
Identifier: 22.5.1.8
Parent bin: Vesicle trafficking > exocytic trafficking > Exocyst complex
